L-arginine biosynthesis in Streptococcus massiliensis

Class: Amino-acid biosynthesis. Proteins placed by automatic annotation (unreviewed entries).

Sub-pathway: carbamoyl phosphate from bicarbonate
Step 1 of 1: carbamoyl-phosphate synthase (glutamine-hydrolyzing) (EC 6.3.5.5). Genes: carA (NCTC13765_00144, A0A380KYS0)
  hydrogencarbonate + L-glutamine + 2 ATP + H2O = carbamoyl phosphate + L-glutamate + 2 ADP + phosphate + 2 H(+) [RHEA:18633]
  L-glutamine + H2O = L-glutamate + NH4(+) [RHEA:15889]

Not placed at a step:
Other members. Genes: argR_1 (NCTC13765_00120, A0A380KX71), arcR (NCTC13765_01333, A0A380KXY7), argR_2 (NCTC13765_01562, A0A380L3D3)
